C5-Branched dibasic acid metabolism - Corynebacterium matruchotii
KEGG pathway cmat00660
Organism: Corynebacterium matruchotii (Prokaryotes > Bacteria > Actinomycetota > Corynebacterium)
The steps and any description are KEGG's general ones. This genome's genes are matched to them by orthology.
Class: Metabolism > Carbohydrate metabolism

Isoleucine biosynthesis, pyruvate => 2-oxobutanoate (module M00535, partly present)
(1) Pyruvate => (R)-2-Methylmalate. Reaction R07399. No gene is listed for this step.
(2) (R)-2-Methylmalate <=> 2-Methylmaleate. (R)-2-Methylmalate <=> 2-Methylmaleate + H2O (R03896, EC 4.2.1.35). Catalysed by 3-isopropylmalate/(R)-2-methylmalate dehydratase large subunit: leuC (HBA49_12535); 3-isopropylmalate/(R)-2-methylmalate dehydratase small subunit: leuD (HBA49_12540).
(3) 2-Methylmaleate <=> D-erythro-3-Methylmalate. 2-Methylmaleate + H2O <=> D-erythro-3-Methylmalate (R03898, EC 4.2.1.35). Catalysed by 3-isopropylmalate/(R)-2-methylmalate dehydratase large subunit: leuC; 3-isopropylmalate/(R)-2-methylmalate dehydratase small subunit: leuD.
(4) D-erythro-3-Methylmalate <=> 2-Oxobutanoate. 2-Oxobutanoate + CO2 + NADH + H+ <=> D-erythro-3-Methylmalate + NAD+ (R00994, EC 1.1.1.85). Catalysed by 3-isopropylmalate dehydrogenase: HBA49_12455.

Further reactions
* Pyruvate => (S)-2-Acetolactate. (S)-2-Acetolactate + CO2 <=> 2 Pyruvate (R00226, EC 2.2.1.6). Catalysed by acetolactate synthase I/II/III large subunit: HBA49_12400; acetolactate synthase I/III small subunit: ilvN (HBA49_12405).
* (S)-2-Acetolactate => (R)-Acetoin. (S)-2-Acetolactate <=> (R)-Acetoin + CO2 (R02948, EC 4.1.1.5). Catalysed by acetolactate decarboxylase: budA (HBA49_02065).

Compounds on the reference map, across all species
Pyruvate; Acetyl-CoA; L-Glutamate; 2-Oxoglutarate; Acetate; Glyoxylate; Propanoyl-CoA; 2-Oxobutanoate; cis-Aconitate; Itaconate; Itaconyl-CoA; 4-Methylene-L-glutamate; (R)-Acetoin; (3S)-Citramalyl-CoA; 4-Methylene-L-glutamine; Mesaconate; 2-Methylmaleate; trans-Aconitate; (R)-2-Methylmalate; (S)-2-Methylmalate; 2-Hydroxyglutarate; Propanoyl phosphate; L-threo-3-Methylaspartate; (S)-2-Acetolactate; L-erythro-3-Methylmalyl-CoA; 2-Methylfumaryl-CoA; L-threo-3-Methylmalate; Methyloxaloacetate; D-threo-3-Methylmalate; D-erythro-3-Methylmalate; Parapyruvate; 4-Hydroxy-4-methylglutamate; 4-Methylene-2-oxoglutarate; 4-Methyl-L-glutamate; 2-Hydroxyparaconate

Related pathways
* Glycolysis / Gluconeogenesis; Citrate cycle (TCA cycle); Alanine, aspartate and glutamate metabolism; Valine, leucine and isoleucine biosynthesis; Pyruvate metabolism; Propanoate metabolism; Nicotinate and nicotinamide metabolism
